7-cyano-7-deazaguanine biosynthesis in Marinobacter daqiaonensis

Class: Purine metabolism. Proteins placed by automatic annotation (unreviewed entries).

Member: 6-carboxytetrahydropterin synthase (EC 4.1.2.50). Genes: SAMN05216203_0673 (A0A1I6H0F7), SAMN05216203_0865 (A0A1I6H4H1)
  7,8-dihydroneopterin 3'-triphosphate + H2O = 6-carboxy-5,6,7,8-tetrahydropterin + triphosphate + acetaldehyde + 2 H(+) [RHEA:27966]
Member: 7-carboxy-7-deazaguanine synthase (EC 4.3.99.3). Genes: queE (SAMN05216203_2315, A0A1I6IHJ8)
  6-carboxy-5,6,7,8-tetrahydropterin + H(+) = 7-carboxy-7-carbaguanine + NH4(+) [RHEA:27974]
Member: 7-cyano-7-deazaguanine synthase (EC 6.3.4.20). Genes: queC (SAMN05216203_2314, A0A1I6IHE9)
  7-carboxy-7-carbaguanine + NH4(+) + 2 ATP = 7-cyano-7-carbaguanine + 2 AMP + 2 diphosphate + 2 H(+) [RHEA:27982]
